A KEGG organism pathway
Organism: Faecalibaculum rodentium (Prokaryotes > Bacteria > other Bacillota > Faecalibaculum)
Projected from a reference pathway through KEGG orthologs, so not all of it need apply to this organism.

## Reaction sequence 1
(1) D-Glucose 1-phosphate => dTDP-glucose. dTTP + D-Glucose 1-phosphate <=> Diphosphate + dTDP-glucose (R02328, EC 2.7.7.24). Catalysed by glucose-1-phosphate thymidylyltransferase: AALO17_20490.
(2) dTDP-glucose => dTDP-4-oxo-6-deoxy-D-glucose. dTDP-glucose <=> dTDP-4-oxo-6-deoxy-D-glucose + H2O (R06513, EC 4.2.1.46). Catalysed by dTDP-glucose 4,6-dehydratase: AALO17_20440.
(3) dTDP-4-oxo-6-deoxy-D-glucose <=> dTDP-4-dehydro-beta-L-rhamnose (R06514, EC 5.1.3.13). Catalysed by dTDP-4-dehydrorhamnose 3,5-epimerase: AALO17_20480.
(4) dTDP-4-dehydro-beta-L-rhamnose => dTDP-L-rhamnose. dTDP-L-rhamnose + NADP+ <=> dTDP-4-dehydro-beta-L-rhamnose + NADPH + H+ (R02777, EC 1.1.1.133). Catalysed by dTDP-4-dehydrorhamnose reductase: AALO17_16330, AALO17_20430.

## Compounds on the reference map, across all species
D-Glucose 1-phosphate; dTDP-4-dehydro-beta-L-rhamnose; dTDP-glucose; dTDP-6-deoxy-beta-L-talose; dTDP-L-rhamnose; dTDP-4-amino-4,6-dideoxy-D-glucose; dTDP-D-glucuronate; dTDP-3,4-dioxo-2,6-dideoxy-D-glucose; dTDP-D-fucose; dTDP-4-dimethylamino-4,6-dideoxy-5-C-methyl-D-allose; dTDP-4-oxo-5-C-methyl-L-rhamnose; dTDP-4-amino-4,6-dideoxy-5-C-methyl-D-allose; dTDP-4-oxo-6-deoxy-D-glucose; dTDP-3-oxo-6-deoxy-D-glucose; dTDP-3-oxo-4,6-dideoxy-D-glucose; dTDP-3-amino-3,4,6-trideoxy-D-glucose; dTDP-D-desosamine; dTDP-6-deoxy-D-allose; dTDP-3-methyl-4-oxo-2,6-dideoxy-L-allose; dTDP-L-mycarose; Maltol; dTDP-L-megosamine; dTDP-L-olivose; dTDP-L-oleandrose; dTDP-4-oxo-2,6-dideoxy-D-glucose; dTDP-3-amino-3,6-dideoxy-D-glucose; dTDP-4-oxo-6-deoxy-D-allose; dTDP-4-oxo-2,6-dideoxy-L-mannose; dTDP-4-oxo-2,6-dideoxy-D-allose; dTDP-D-mycaminose; dTDP-3-amino-2,3,6-trideoxy-4-keto-D-glucose; dTDP-5-dimethyl-L-lyxose; dTDP-3-oxo-2,6-dideoxy-D-glucose; dTDP-2,6-dideoxy-D-kanosamine; dTDP-D-angolosamine; dTDP-4-oxo-2,3,6-trideoxy-D-glucose; dTDP-4-amino-2,3,4,6-tetradeoxy-D-glucose; dTDP-D-forosamine; dTDP-3-methyl-4-oxo-2,6-dideoxy-D-glucose; dTDP-3-amino-3,6-dideoxy-alpha-D-galactopyranose; dTDP-3-dimethylamino-3,6-dideoxy-alpha-D-galactopyranose; dTDP-3-dehydro-6-deoxy-alpha-D-galactopyranose; dTDP-3-acetamido-3,6-dideoxy-alpha-D-galactopyranose; dTDP-alpha-D-fucofuranose; dTDP-3-O-methyl-4-oxo-2,6-dideoxy-L-mannose; dTDP-3-N,N-dimethylamino-2,3,6-trideoxy-4-keto-D-glucose; dTDP-3-N,N-dimethylamino-4-oxo-2,3,6-trideoxy-L-allose; dTDP-4-hydroxyamino-4,6-dideoxy-alpha-D-glucose; dTDP-4-deoxy-4-thio-alpha-D-digitoxose; dTDP-3-O-methyl-beta-L-rhamnose; dTDP-4-oxo-alpha-D-xylose; dTDP-4-oxo-2-deoxy-alpha-D-pentos-2-ene; dTDP-4-oxo-2-deoxy-beta-L-xylose; dTDP-4-amino-2,4-dideoxy-beta-L-xylose; dTDP-4-methylamino-2,4-dideoxy-beta-L-xylose; dTDP-4-ethylamino-3-O-methyl-2,4-dideoxy-L-threo-pentopyranose; dTDP-3-methyl-4-oxo-alpha-D-ribopyranose; dTDP-madurosamine

The pathway described above: Polyketide sugar unit biosynthesis - Faecalibaculum rodentium
KEGG pathway fro00523
Class: Metabolism > Metabolism of terpenoids and polyketides

## Modules complete in this genome
- dTDP-L-Rha biosynthesis, Glc-1P => dTDP-L-Rha (M00793)

## Related pathways
- Novobiocin biosynthesis; Amino sugar and nucleotide sugar metabolism; Streptomycin biosynthesis
